# Xylene degradation - Arachidicoccus terrestris
KEGG pathway atee00622
Organism: Arachidicoccus terrestris (Prokaryotes > Bacteria > Bacteroidota > Arachidicoccus)
Projected from a reference pathway through KEGG orthologs, so not all of it need apply to this organism.
Class: Metabolism > Xenobiotics biodegradation and metabolism

Reactions
  4-Methylcatechol => 2-Hydroxy-5-methyl-cis,cis-muconic semialdehyde. 4-Methylcatechol + Oxygen <=> 2-Hydroxy-5-methyl-cis,cis-muconic semialdehyde (R05295, EC 1.13.11.2). Catalysed by catechol 2,3-dioxygenase: K9M52_02120.
  2,3-Dihydroxytoluene => 2-Hydroxy-6-keto-2,4-heptadienoate. 2,3-Dihydroxytoluene + Oxygen <=> 2-Hydroxy-6-keto-2,4-heptadienoate (R04089, EC 1.13.11.2). Catalysed by catechol 2,3-dioxygenase: K9M52_02120.
